Organism: Marchantia polymorpha
Source: MpolymorphaCyc enzyme list, placed on PMN pathways by enzyme name (computationally predicted pathway/genome database)

Steps:
1. a (2R,3S,4S)-leucoanthocyanidin + 2-oxoglutarate + dioxygen => a (4S)- 2,3-dehydroflavan-3,4-diol + succinate + CO2 + H2O (EC 1.14.20.4)
   enzyme: anthocyanidin synthase, encoded by Mapoly0040s0122, Mapoly0052s0090, Mapoly0052s0091, Mapoly0025s0124
2. a (4S)- 2,3-dehydroflavan-3,4-diol + H+ => an anthocyanidin with a 3-hydroxy group + H2O (spontaneous)
3. an anthocyanidin with a 3-hydroxy group + 2 NAD(P)H + H+ => a (2R,3R)-flavan-3-ol + 2 NAD(P)+ (EC 1.3.1.77)
   no enzyme is linked to this step in the database
4. a (2R,3R)-flavan-3-ol + UDP-α-D-glucose => a (2R,3R)-flavan-3-ol-3'-O-glucoside + UDP + H+ (EC 2.4.1)
   no enzyme is linked to this step in the database
5. a (2R,3S,4S)-leucoanthocyanidin + NADPH + H+ => a (2R,3S)-flavan-3-ol + NADP+ + H2O (EC 1.17.1.3)
   no enzyme is linked to this step in the database
6. a (2R,3S)-flavan-3-ol + UDP-α-D-glucose => a (2R,3S)-flavan-3-ol-3'-O-glucoside + UDP + H+ (EC 2.4.1)
   no enzyme is linked to this step in the database
7. a (2R,3R)-flavan-3-ol-3'-O-glucoside + a (2R,3S)-flavan-3-ol-3'-O-glucoside + dioxygen => a proanthocyanidin + 2 H2O + 2 β-D-glucopyranose
   no enzyme is linked to this step in the database
   follows step 4

Genes (4): Mapoly0040s0122, Mapoly0052s0090, Mapoly0052s0091, Mapoly0025s0124

The pathway described above is: proanthocyanidins biosynthesis from flavanols

Identifier: PWY-641
Pathway class: Proanthocyanidin Biosynthesis
Linked pathways: an anthocyanidin -> anthocyanin biosynthesis; (2R,3S,4S)-leucocyanidin -> leucopelargonidin and leucocyanidin biosynthesis; (2R,3S,4S)-leucopelargonidin -> leucopelargonidin and leucocyanidin biosynthesis
Evidence in the reference record: experimental
References: PMID 12376625, 12368498, 11549766, 11283341

Summary (from the reference record of this pathway):
Proanthocyanin biosynthesis occurs in Arabidopsis mainly in the seed coat. Proanthocyanidin is a condensed tannin, or polymeric flavonol.
